Organism: Corynebacterium imitans. Proteins placed by automatic annotation (unreviewed entries).

Member: tRNA-guanosine(34) preQ1 transglycosylase (EC 2.4.2.29). Genes: tgt (CIMIT_00655, A0A076NGZ1)
  7-aminomethyl-7-carbaguanine + guanosine(34) in tRNA = 7-aminomethyl-7-carbaguanosine(34) in tRNA + guanine [RHEA:24104]

Pathway: tRNA-queuosine biosynthesis (trna modification) in Corynebacterium imitans.
